Cationic antimicrobial peptide (CAMP) resistance - Bacillus carboniphilus
KEGG pathway bcao01503
Organism: Bacillus carboniphilus (Prokaryotes > Bacteria > Bacilli > Bacillus)
Derived from the reference map by orthology, which does not show that the pathway is active here.
Class: Human Diseases > Drug resistance: antimicrobial

Genes
  LC087_02060: N-acetylmuramoyl-L-alanine amidase [K01448; EC 3.5.1.28]
  LC087_11180: N-acetylmuramoyl-L-alanine amidase [K01448; EC 3.5.1.28]
  LC087_12395: N-acetylmuramoyl-L-alanine amidase [K01448; EC 3.5.1.28]
  cwlD (LC087_14665): N-acetylmuramoyl-L-alanine amidase CwlD [K01448; EC 3.5.1.28]
  LC087_19175: N-acetylmuramoyl-L-alanine amidase [K01448; EC 3.5.1.28]
  LC087_06990: L,D-transpeptidase [K19236]
  LC087_02475: efflux RND transporter permease subunit [K18138]
  LC087_15790: efflux RND transporter permease subunit [K18138]
